A KEGG organism pathway
Organism: Phocoena phocoena (harbor porpoise) (Eukaryotes > Animals > Mammals > Artiodactyla)
The steps and any description are KEGG's general ones. This genome's genes are matched to them by orthology.
Only part of this genome's gene assignments is listed here.

Reaction sequence 1 (genes listed for only part of it)
1) [Protein]-L-serine + UDP-N-acetyl-D-galactosamine => Tn antigen. UDP-N-acetyl-D-galactosamine + [Protein]-L-serine <=> UDP + Tn antigen (R05907, EC 2.4.1.41). Catalysed by polypeptide N-acetylgalactosaminyltransferase: GALNT16 (136119426), GALNT10 (136120699), GALNT15 (136122439), GALNT12 (136124302), GALNTL6 (136124321), GALNT7 (136124438), GALNT13 (136125349), GALNT3 (136125536), GALNT5 (136125865), GALNT18 (136126331), GALNT11 (136127796), GALNTL5 (136128078), 136129185, GALNT6 (136130620), GALNT4 (136130902), GALNT9 (136132776), GALNT1 (136133328), GALNT14 (136133490), GALNT17 (136134615), GALNT2 (136135954).
2) Tn antigen => Thomsen-Friedenreich antigen. UDP-D-galactose + Tn antigen <=> UDP + Thomsen-Friedenreich antigen (R05908, EC 2.4.1.122). Catalysed by glycoprotein-N-acetylgalactosamine 3-beta-galactosyltransferase: C1GALT1 (136128462); C1GALT1-specific chaperone 1: C1GALT1C1L (136134096), C1GALT1C1 (136142860).
3) Thomsen-Friedenreich antigen => (Gal)1 (GalNAc)1 (GlcNAc)1 (Ser/Thr)1. UDP-N-acetyl-D-glucosamine + Thomsen-Friedenreich antigen <=> UDP + G00025 (R05912, EC 2.4.1.102). Catalysed by beta-1,3-galactosyl-O-glycosyl-glycoprotein beta-1,6-N-acetylglucosaminyltransferase: GCNT1 (136124766); N-acetylglucosaminyltransferase 3, mucin type: GCNT3 (136119004); beta-1,6-N-acetylglucosaminyltransferase 4: GCNT4 (136120181).
4) From the product of step 1: Tn antigen => (GalNAc)1 (GlcNAc)1 (Ser/Thr)1. Reaction R05909.
5) (GalNAc)1 (GlcNAc)1 (Ser/Thr)1 => (GalNAc)1 (GlcNAc)2 (Ser/Thr)1. UDP-N-acetyl-D-glucosamine + G00028 <=> UDP + G00029 (R05915, EC 2.4.1.148). Catalysed by N-acetylglucosaminyltransferase 3, mucin type: GCNT3.
6) From the product of step 1: Tn antigen => (GalNAc)1 (GlcNAc)1 (Ser/Thr)1. UDP-N-acetyl-D-glucosamine + Tn antigen <=> UDP + G00031 (R05910, EC 2.4.1.102). Catalysed by beta-1,3-galactosyl-O-glycosyl-glycoprotein beta-1,6-N-acetylglucosaminyltransferase: GCNT1.

Further reactions
Thomsen-Friedenreich antigen => Sialyl T antigen. CMP-N-acetylneuraminate + Thomsen-Friedenreich antigen <=> CMP + Sialyl T antigen (R05913, EC 2.4.3.4). Catalysed by beta-galactoside alpha-2,3-sialyltransferase (sialyltransferase 4A): ST3GAL1 (136137103); beta-galactoside alpha-2,3-sialyltransferase (sialyltransferase 4B): ST3GAL2 (136140765).
Sialyl T antigen => (Gal)1 (GalNAc)1 (Neu5Ac)2 (Ser/Thr)1. CMP-N-acetylneuraminate + Sialyl T antigen <=> CMP + G00027 (R05914, EC 2.4.3.3, 2.4.3.7). Catalysed by N-acetylgalactosaminide alpha-2,6-sialyltransferase (sialyltransferase 7C): ST6GALNAC3 (136130731); N-acetylgalactosaminide alpha-2,6-sialyltransferase (sialyltransferase 7D): ST6GALNAC4 (136124500); alpha-N-acetylgalactosaminide alpha-2,6-sialyltransferase (sialyltransferase 7B): 136138725.
Thomsen-Friedenreich antigen => (Gal)1 (GalNAc)1 (Neu5Ac)1 (Ser/Thr)1. CMP-N-acetylneuraminate + Thomsen-Friedenreich antigen <=> CMP + G10794 (R12704, EC 2.4.3.3). Catalysed by alpha-N-acetylgalactosaminide alpha-2,6-sialyltransferase (sialyltransferase 7B): 136138725.
(GalNAc)1 (GlcNAc)1 (Ser/Thr)1 => (Gal)1 (GalNAc)1 (GlcNAc)1 (Ser/Thr)1. UDP-D-galactose + G00031 <=> UDP + G00032 (R07628, EC 2.4.1.-). Catalysed by beta-1,4-galactosyltransferase 5: 136125864, B4GALT5 (136134548).

This pathway is Mucin type O-glycan biosynthesis - Phocoena phocoena (harbor porpoise).
KEGG pathway pphc00512
Class: Metabolism > Glycan biosynthesis and metabolism

O-glycans are a class of glycans that modify serine or threonine residues of proteins. Biosynthesis of O-glycans starts from the transfer of N-acetylgalactosamine (GalNAc) to serine or threonine. The first GalNAc may be extended with sugars including galactose, N-acetylglucosamine, fucose, or sialic acid, but not mannose, glucose, or xylose. Depending on the sugars added, there are four common O-glycan core structures, cores 1 through 4, and an additional four, cores 5 though 8. Mucins are highly O-glycosylated glycoproteins ubiquitous in mucous secretions on cell surfaces and in body fluids. Mucin O-glycans can be branched, and many sugars or groups of sugars are antigenic. Important modifications of mucin O-glycans include O-acetylation of sialic acid and O-sulfation of galactose and N-acetylglucosamine.
